Pathway: Aminoacyl-tRNA biosynthesis - Brucella inopinata
KEGG pathway bio00970
Organism: Brucella inopinata (Prokaryotes > Bacteria > Alphaproteobacteria > Brucella)
Genes are placed on KEGG's reference pathway by orthology. The organism may not use every step.
Class: Genetic Information Processing > Translation

Reactions
* L-Tyrosine => L-Tyrosyl-tRNA(Tyr). ATP + L-Tyrosine + tRNA(Tyr) <=> AMP + Diphosphate + L-Tyrosyl-tRNA(Tyr) (R02918, EC 6.1.1.1). Catalysed by tyrosyl-tRNA synthetase: tyrS (BR141012304_11739).
* L-Alanine => L-Alanyl-tRNA. ATP + L-Alanine + tRNA(Ala) <=> AMP + Diphosphate + L-Alanyl-tRNA (R03038, EC 6.1.1.7). Catalysed by alanyl-tRNA synthetase: alaS (BR141012304_11491).
* L-Arginine => L-Arginyl-tRNA(Arg). ATP + L-Arginine + tRNA(Arg) <=> AMP + Diphosphate + L-Arginyl-tRNA(Arg) (R03646, EC 6.1.1.19). Catalysed by arginyl-tRNA synthetase: argS (BR141012304_11783).
* L-Asparaginyl-tRNA(Asn) => L-Aspartyl-tRNA(Asn). L-Asparaginyl-tRNA(Asn) + L-Glutamate + Orthophosphate + ADP <=> L-Aspartyl-tRNA(Asn) + L-Glutamine + ATP + H2O (R04212, EC 6.3.5.6). Catalysed by aspartyl-tRNA(Asn)/glutamyl-tRNA(Gln) amidotransferase subunit A: BR141012304_10013, BR141012304_12069, BR141012304_20436, BR141012304_20789; aspartyl-tRNA(Asn)/glutamyl-tRNA(Gln) amidotransferase subunit B: gatB (BR141012304_11759); aspartyl-tRNA(Asn)/glutamyl-tRNA(Gln) amidotransferase subunit C: gatC (BR141012304_20435).
* L-Cysteine => L-Cysteinyl-tRNA(Cys). ATP + L-Cysteine + tRNA(Cys) <=> AMP + Diphosphate + L-Cysteinyl-tRNA(Cys) (R03650, EC 6.1.1.16). Catalysed by cysteinyl-tRNA synthetase: cysS (BR141012304_11969).
* Glutaminyl-tRNA => L-Glutamyl-tRNA(Gln). Glutaminyl-tRNA + L-Glutamate + Orthophosphate + ADP <=> L-Glutamyl-tRNA(Gln) + L-Glutamine + ATP + H2O (R03905, EC 6.3.5.7). Catalysed by aspartyl-tRNA(Asn)/glutamyl-tRNA(Gln) amidotransferase subunit A: BR141012304_10013, BR141012304_12069, BR141012304_20436, BR141012304_20789; aspartyl-tRNA(Asn)/glutamyl-tRNA(Gln) amidotransferase subunit B: gatB; aspartyl-tRNA(Asn)/glutamyl-tRNA(Gln) amidotransferase subunit C: gatC.
* Glycine => Glycyl-tRNA(Gly). ATP + Glycine + tRNA(Gly) <=> AMP + Diphosphate + Glycyl-tRNA(Gly) (R03654, EC 6.1.1.14). Catalysed by glycyl-tRNA synthetase alpha chain: glyQ (BR141012304_10156); glycyl-tRNA synthetase beta chain: glyS (BR141012304_10152).
* L-Histidine => L-Histidyl-tRNA(His). ATP + L-Histidine + tRNA(His) <=> AMP + Diphosphate + L-Histidyl-tRNA(His) (R03655, EC 6.1.1.21). Catalysed by histidyl-tRNA synthetase: hisS (BR141012304_20762).
* L-Isoleucine => L-Isoleucyl-tRNA(Ile). ATP + L-Isoleucine + tRNA(Ile) <=> AMP + Diphosphate + L-Isoleucyl-tRNA(Ile) (R03656, EC 6.1.1.5). Catalysed by isoleucyl-tRNA synthetase: BR141012304_20751.
* L-Leucine => L-Leucyl-tRNA. ATP + L-Leucine + tRNA(Leu) <=> AMP + Diphosphate + L-Leucyl-tRNA (R03657, EC 6.1.1.4). Catalysed by leucyl-tRNA synthetase: BR141012304_10909.
* L-Lysine => L-Lysyl-tRNA. ATP + L-Lysine + tRNA(Lys) <=> AMP + Diphosphate + L-Lysyl-tRNA (R03658, EC 6.1.1.6). Catalysed by lysyl-tRNA synthetase, class I: lysK (BR141012304_20597).
* L-Methionine => L-Methionyl-tRNA. ATP + L-Methionine + tRNA(Met) <=> AMP + Diphosphate + L-Methionyl-tRNA (R03659, EC 6.1.1.10). Catalysed by methionyl-tRNA synthetase: BR141012304_11602.
* L-Methionyl-tRNA + 10-Formyltetrahydrofolate <=> Tetrahydrofolate + N-Formylmethionyl-tRNA (R03940, EC 2.1.2.9). Catalysed by methionyl-tRNA formyltransferase: BR141012304_20812.
* L-Phenylalanine => L-Phenylalanyl-tRNA(Phe). ATP + L-Phenylalanine + tRNA(Phe) <=> AMP + Diphosphate + L-Phenylalanyl-tRNA(Phe) (R03660, EC 6.1.1.20). Catalysed by phenylalanyl-tRNA synthetase alpha chain: pheS (BR141012304_10619); phenylalanyl-tRNA synthetase beta chain: pheT (BR141012304_10618).
* L-Proline => L-Prolyl-tRNA(Pro). ATP + L-Proline + tRNA(Pro) <=> AMP + Diphosphate + L-Prolyl-tRNA(Pro) (R03661, EC 6.1.1.15). Catalysed by prolyl-tRNA synthetase: proS (BR141012304_11834).
* L-Serine => L-Seryl-tRNA(Ser). ATP + L-Serine + tRNA(Ser) <=> AMP + Diphosphate + L-Seryl-tRNA(Ser) (R03662, EC 6.1.1.11). Catalysed by seryl-tRNA synthetase: serS (BR141012304_11775).
* L-Threonine => L-Threonyl-tRNA(Thr). ATP + L-Threonine + tRNA(Thr) <=> AMP + Diphosphate + L-Threonyl-tRNA(Thr) (R03663, EC 6.1.1.3). Catalysed by threonyl-tRNA synthetase: BR141012304_11675.
* L-Tryptophan => L-Tryptophanyl-tRNA(Trp). ATP + L-Tryptophan + tRNA(Trp) <=> AMP + Diphosphate + L-Tryptophanyl-tRNA(Trp) (R03664, EC 6.1.1.2). Catalysed by tryptophanyl-tRNA synthetase: trpS (BR141012304_10423).
* L-Valine => L-Valyl-tRNA(Val). ATP + L-Valine + tRNA(Val) <=> AMP + Diphosphate + L-Valyl-tRNA(Val) (R03665, EC 6.1.1.9). Catalysed by valyl-tRNA synthetase: BR141012304_11565.
* L-Aspartate => L-Aspartyl-tRNA(Asp). tRNA(Asp) + L-Aspartate + ATP <=> L-Aspartyl-tRNA(Asp) + Diphosphate + AMP (R05577, EC 6.1.1.12). Catalysed by aspartyl-tRNA synthetase: aspS (BR141012304_11895).
* L-Glutamate => L-Glutamyl-tRNA(Glu). tRNA(Glu) + L-Glutamate + ATP <=> L-Glutamyl-tRNA(Glu) + Diphosphate + AMP (R05578, EC 6.1.1.17). Catalysed by glutamyl-tRNA synthetase: BR141012304_11540, gltX-1 (BR141012304_11621).
* L-Serine => L-Seryl-tRNA(Sec). ATP + L-Serine + tRNA(Sec) <=> AMP + Diphosphate + L-Seryl-tRNA(Sec) (R08218, EC 6.1.1.11). Catalysed by seryl-tRNA synthetase: serS.

Other genes on the map
* BR141012304_10537: tRNA-Ala [K14218]
* BR141012304_10726: tRNA-Ala [K14218]
* BR141012304_10855: tRNA-Ala [K14218]
* BR141012304_11057: tRNA-Ala [K14218]
* BR141012304_20883: tRNA-Ala [K14218]
* BR141012304_10269: tRNA-Arg [K14219]
* BR141012304_10690: tRNA-Arg [K14219]
* BR141012304_11580: tRNA-Arg [K14219]
* BR141012304_11927: tRNA-Arg [K14219]
* BR141012304_20392: tRNA-Asn [K14220]
* BR141012304_11854: tRNA-Asp [K14221]
* BR141012304_20182: tRNA-Asp [K14221]
* BR141012304_20414: tRNA-Cys [K14222]
* BR141012304_10053: tRNA-Gln [K14223]
* BR141012304_11078: tRNA-Gln [K14223]
* BR141012304_11020: tRNA-Glu [K14224]
* BR141012304_11419: tRNA-Glu [K14224]
* BR141012304_11420: tRNA-Glu [K14224]
* BR141012304_11443: tRNA-Gly [K14225]
* BR141012304_11596: tRNA-Gly [K14225]
* BR141012304_20123: tRNA-Gly [K14225]
* BR141012304_20799: tRNA-Gly [K14225]
* BR141012304_11090: tRNA-His [K14226]
* BR141012304_10854: tRNA-Ile [K14227]
* BR141012304_11056: tRNA-Ile [K14227]
* BR141012304_20884: tRNA-Ile [K14227]
* BR141012304_10777: tRNA-Leu [K14228]
* BR141012304_11655: tRNA-Leu [K14228]
* BR141012304_11682: tRNA-Leu [K14228]
* BR141012304_11761: tRNA-Leu [K14228]
* BR141012304_20829: tRNA-Leu [K14228]
* BR141012304_11366: tRNA-Lys [K14229]
* BR141012304_20443: tRNA-Lys [K14229]
* BR141012304_10858: tRNA-Met [K14230]
* BR141012304_11060: tRNA-Met [K14230]
* BR141012304_11119: tRNA-Met [K14230]
* BR141012304_11226: tRNA-Met [K14230]
* BR141012304_20880: tRNA-Met [K14230]
* BR141012304_10295: tRNA-Phe [K14231]
* BR141012304_10375: tRNA-Pro [K14232]
* BR141012304_11870: tRNA-Pro [K14232]
* BR141012304_11929: tRNA-Pro [K14232]
* BR141012304_10868: tRNA-Ser [K14233]
* BR141012304_12003: tRNA-Ser [K14233]
* BR141012304_20481: tRNA-Ser [K14233]
* BR141012304_20853: tRNA-Ser [K14233]
* BR141012304_10285: tRNA-Thr [K14234]
* BR141012304_11555: tRNA-Thr [K14234]
* BR141012304_20626: tRNA-Thr [K14234]
* BR141012304_11445: tRNA-Trp [K14235]
* BR141012304_11442: tRNA-Tyr [K14236]
* BR141012304_11579: tRNA-Val [K14237]
* BR141012304_11855: tRNA-Val [K14237]
* BR141012304_21087: tRNA-Val [K14237]
